UMP biosynthesis via de novo pathway in Microbacterium pseudoresistens

Class: Pyrimidine metabolism. Proteins placed by automatic annotation (unreviewed entries).

Sub-pathway: (S)-dihydroorotate from bicarbonate
Step 1 of 3: carbamoyl-phosphate synthase (glutamine-hydrolyzing) (EC 6.3.5.5); glutaminase (EC 3.5.1.2). Genes: carA (BKA02_002523, A0A7Y9EWX2)
  hydrogencarbonate + L-glutamine + 2 ATP + H2O = carbamoyl phosphate + L-glutamate + 2 ADP + phosphate + 2 H(+) [RHEA:18633]
  L-glutamine + H2O = L-glutamate + NH4(+) [RHEA:15889]
Step 1 of 3: carbamoyl-phosphate synthase (glutamine-hydrolyzing) (EC 6.3.5.5); carbamoyl-phosphate synthase (ammonia) (EC 6.3.4.16). Genes: carB (BKA02_002522, A0A7Y9EWX7)
  hydrogencarbonate + L-glutamine + 2 ATP + H2O = carbamoyl phosphate + L-glutamate + 2 ADP + phosphate + 2 H(+) [RHEA:18633]
  hydrogencarbonate + NH4(+) + 2 ATP = carbamoyl phosphate + 2 ADP + phosphate + 2 H(+) [RHEA:18029]
Step 2 of 3: aspartate carbamoyltransferase (EC 2.1.3.2). Genes: pyrB (BKA02_002526, A0A7Y9EX56)
  carbamoyl phosphate + L-aspartate = N-carbamoyl-L-aspartate + phosphate + H(+) [RHEA:20013]
Step 3 of 3: dihydroorotase (EC 3.5.2.3). Genes: pyrC (BKA02_002525, A0A7Y9EWY1)
  (S)-dihydroorotate + H2O = N-carbamoyl-L-aspartate + H(+) [RHEA:24296]

Sub-pathway: orotate from (S)-dihydroorotate (quinone route)
Step 1 of 1: dihydroorotate dehydrogenase (quinone) (EC 1.3.5.2). Genes: pyrD (BKA02_002719, A0A7Y9EXB2)
  (S)-dihydroorotate + a quinone = orotate + a quinol [RHEA:30187]

Sub-pathway: UMP from orotate
Step 1 of 2: orotate phosphoribosyltransferase (EC 2.4.2.10). Genes: pyrE (BKA02_001345, A0A7Y9EWD0)
  orotidine 5'-phosphate + diphosphate = orotate + 5-phospho-alpha-D-ribose 1-diphosphate [RHEA:10380]
Step 2 of 2: orotidine-5'-phosphate decarboxylase (EC 4.1.1.23). Genes: BKA02_002521 (A0A7Y9EX98)
  orotidine 5'-phosphate + H(+) = UMP + CO2 [RHEA:11596]
